Organism: Mus musculus (translated from human by orthology)
Evidence: text mining, prediction, high-throughput screens or automatic expansion of pathway diagrams; not curated as such by hand

Text-mined or predicted regulation:
1. Cebpb (CCAAT/enhancer-binding protein beta) induces transcription of [this gene product] [ExTRI; PMID 19026986]
2. Rela (Transcription factor p65) induces transcription of [this gene product] [ExTRI; PMID 22723832]
3. Transcription factors without a cited paper, each regulates transcription of [this gene product]: Cebpa, E2f4, Ets1, Fos, Foxa1, Gata3, Hnf4a, Sox2, Stat1, Tfap2c [PAZAR, DoRothEA confidence D]; Nfyb, Prdm1, Snapc4, Srebf1 [ReMap, DoRothEA confidence D]

Target: Cd46
Identifier: O88174
Protein name: Membrane cofactor protein